Citric acid cycle in Sellimonas intestinalis BR72
Subsystem of AGORA2 Sellimonas intestinalis BR72, a genome-scale metabolic model of Sellimonas intestinalis BR72, version 2.01. It holds 6 reactions and 4 genes.

- Fumarate + Menaquinol 8 => Menaquinone 8 + Succinate in the cytosol. fumarate reductase (EC 1.3.99.1), no gene assigned. MetaNetX MNXR26704.
- 2-Demethylmenaquinol 8 + Fumarate => 2-Demethylmenaquinone 8 + Succinate in the cytosol. fumarate reductase (EC 1.3.99.1), no gene assigned. MetaNetX MNXR69006.
- Fumarate + Ubiquinol-8 => Ubiquinone-8 + Succinate in the cytosol. fumarate reductase (EC 1.3.99.1), no gene assigned.
- Fumarate + H2O <=> L-malate in the cytosol. Fumarase (EC 4.2.1.2), encoded by AOA56_RS12555 or AOA56_RS12560. Rhea 12463; KEGG R01082; MetaNetX MNXR99705.
- Citrate + CoA + H+ <=> Acetyl-CoA + H2O + Oxaloacetate in the cytosol. Oxaloacetate synthase, reversible (EC 2.3.3.1, 2.3.3.3, 4.1.3.7), encoded by AOA56_RS00205. MetaNetX MNXR1298.
- ATP + Oxaloacetate <=> ADP + CO2 + Phosphoenolpyruvate in the cytosol. phosphoenolpyruvate carboxykinase (EC 4.1.1.49), encoded by AOA56_RS03370. MetaNetX MNXR4383.